STAM2: predicted functional interactions
Reactome functional interaction network. Organism: Homo sapiens.

STAM2 has a predicted functional interaction (classifier score) with CHMP5 (0.88), COPA (0.91), HSPA1A (0.89), PTPN23 (0.96), RIN1 (0.89), RYK (0.88), SEC13 (0.93), SEC31A (0.92), STAM (0.99), UBQLN1 (0.93), ZFYVE16 (0.88).